Ligand: Pag.A02G000759.1.v3.1
Organism: Populus alba x Populus glandulosa

Receptors in cell-cell communication lists:
1. Pag.A02G001982.2.v3.1: listed by PlantPhoneDB; from orthologs
2. Pag.A02G001982.3.v3.1: listed by PlantPhoneDB; from orthologs
3. Pag.A02G002011.1.v3.1: listed by PlantPhoneDB; from orthologs
4. Pag.A08G000350.1.v3.1: listed by PlantPhoneDB; from orthologs
5. Pag.A10G000540.3.v3.1: listed by PlantPhoneDB; from orthologs
6. Pag.A10G000540.4.v3.1: listed by PlantPhoneDB; from orthologs
7. Pag.A10G001393.1.v3.1: listed by PlantPhoneDB; from orthologs
8. Pag.B01G000481.1.v3.1: listed by PlantPhoneDB; from orthologs
9. Pag.B01G000481.2.v3.1: listed by PlantPhoneDB; from orthologs
10. Pag.B01G000494.1.v3.1: listed by PlantPhoneDB; from orthologs
11. Pag.B05G001361.1.v3.1: listed by PlantPhoneDB; from orthologs
12. Pag.B06G002012.1.v3.1: listed by PlantPhoneDB; from orthologs
13. Pag.B10G000835.9.v3.1: listed by PlantPhoneDB; from orthologs